Pathway: Glutathione metabolism - Pseudoblastomonas marina
KEGG pathway bmaa00480
Organism: Pseudoblastomonas marina (Prokaryotes > Bacteria > Alphaproteobacteria > Pseudoblastomonas)
Projected from a reference pathway through KEGG orthologs, so not all of it need apply to this organism.
Class: Metabolism > Metabolism of other amino acids

Glutathione biosynthesis, glutamate => glutathione (module M00118, complete in this genome)
(1) L-Glutamate => gamma-L-Glutamyl-L-cysteine. ATP + L-Glutamate + L-Cysteine <=> ADP + Orthophosphate + gamma-L-Glutamyl-L-cysteine (R00894, EC 6.3.2.2). Catalysed by glutamate---cysteine ligase: T8S45_01610.
(2) gamma-L-Glutamyl-L-cysteine => Glutathione. ATP + gamma-L-Glutamyl-L-cysteine + Glycine <=> ADP + Orthophosphate + Glutathione (R00497, EC 6.3.2.3). Catalysed by glutathione synthase: gshB (T8S45_03805).

Further reactions
  5-Oxoproline => L-Glutamate. ATP + 5-Oxoproline + 2 H2O <=> ADP + Orthophosphate + L-Glutamate (R00251, EC 3.5.2.9). Catalysed by 5-oxoprolinase (ATP-hydrolysing): T8S45_09105.
  NADPH + Glutathione disulfide => NADP+ + Glutathione. 2 Glutathione + NADP+ <=> Glutathione disulfide + NADPH + H+ (R00115, EC 1.8.1.7). Catalysed by glutathione reductase (NADPH): gorA (T8S45_04950), T8S45_10625.
  Glutathione => Glutathione disulfide. Hydrogen peroxide + 2 Glutathione <=> Glutathione disulfide + 2 H2O (R00274, EC 1.11.1.9). Catalysed by glutathione peroxidase: T8S45_03445.
  Glutathione => Cys-Gly + L-Glutamate. Glutathione + H2O <=> Cys-Gly + L-Glutamate (R00494, EC 3.4.19.13). Catalysed by gamma-glutamyltranspeptidase / glutathione hydrolase: T8S45_07795, ggt (T8S45_11985).
  Cys-Gly => Glycine + L-Cysteine. Cys-Gly + H2O <=> L-Cysteine + Glycine (R00899, EC 3.4.11.1, 3.4.11.2). Catalysed by leucyl aminopeptidase: T8S45_02175, T8S45_08065, T8S45_08310; aminopeptidase N: pepN (T8S45_11145).
  Glutathione + L-Amino acid => (5-L-Glutamyl)-L-amino acid + Cys-Gly. Glutathione + L-Amino acid <=> Cys-Gly + (5-L-Glutamyl)-L-amino acid (R01262, EC 2.3.2.2). Catalysed by gamma-glutamyltranspeptidase / glutathione hydrolase: T8S45_07795, ggt.
  RX + Glutathione => R-S-Glutathione. RX + Glutathione <=> Halide + R-S-Glutathione (R03522, EC 2.5.1.18). Catalysed by glutathione S-transferase: T8S45_01980, T8S45_04660, T8S45_08485, T8S45_08690.
  R-S-Glutathione => R-S-Cysteinylglycine + L-Glutamate. R-S-Glutathione + H2O <=> R-S-Cysteinylglycine + L-Glutamate (R03916, EC 2.3.2.2). Catalysed by gamma-glutamyltranspeptidase / glutathione hydrolase: T8S45_07795, ggt.
  R-S-Cysteinylglycine => S-Substituted L-cysteine + Glycine. R-S-Cysteinylglycine + H2O <=> S-Substituted L-cysteine + Glycine (R04951, EC 3.4.11.1, 3.4.11.2). Catalysed by leucyl aminopeptidase: T8S45_02175, T8S45_08065, T8S45_08310; aminopeptidase N: pepN.
  Glutathione => Glutathione disulfide. 2 Glutathione + ROOH <=> Glutathione disulfide + H2O + ROH (R12578, EC 1.11.1.27). Catalysed by glutaredoxin/glutathione-dependent peroxiredoxin: T8S45_04810.
  NADP+ => NADPH. Isocitrate + NADP+ <=> 2-Oxoglutarate + CO2 + NADPH + H+ (R00267, EC 1.1.1.42). Catalysed by isocitrate dehydrogenase: T8S45_02760.
  NADP+ => NADPH. beta-D-Glucose 6-phosphate + NADP+ <=> D-Glucono-1,5-lactone 6-phosphate + NADPH + H+ (R02736, EC 1.1.1.363, 1.1.1.49). Catalysed by glucose-6-phosphate 1-dehydrogenase: zwf (T8S45_09215).
  L-Ornithine => Putrescine. L-Ornithine <=> Putrescine + CO2 (R00670, EC 4.1.1.17). Catalysed by ornithine decarboxylase: T8S45_05055.

Modules complete in this genome
  Glutathione biosynthesis, glutamate => glutathione (M00118)
